D-Glutamine and D-glutamate metabolism in unclassified Prevotella (metagenomic species pangenome msp_0948)
Subsystem of Gut microbiome atlas model msp_0948, a genome-scale metabolic model of unclassified Prevotella (metagenomic species pangenome msp_0948). It holds 4 reactions.
The model file names no subsystems; reactions are grouped by the subsystem or pathway that their identifiers have in BiGG, VMH, KEGG or MetaCyc, so a group may be only a fragment of its pathway.

1. L-Glutamate racemase (rxn00193), EC 5.1.1.3
   L-Glutamate ⇌ D-Glutamate  (cytosol)

2. UDP-N-acetylmuramoyl-L-alanine:D-glutamate ligase(ADP-forming) (rxn02008), EC 6.3.2.9
   ATP + D-Glutamate + UDP-N-acetylmuramoyl-L-alanine → ADP + Phosphate + H+ + UDP-N-acetylmuramoyl-L-alanyl-D-glutamate  (cytosol)

3. D-Glutamine amidohydrolase (rxn01153), EC 3.5.1.2, 3.5.1.35, 3.5.1.38
   H2O + D-Glutamine → NH3 + D-Glutamate  (cytosol)

4. UDP-N-acetylmuramate:L-alanine ligase (ADP-forming) (rxn02286), EC 6.3.2.8
   ATP + L-Alanine + UDP-MurNAc → ADP + Phosphate + H+ + UDP-N-acetylmuramoyl-L-alanine  (cytosol)